# Protein biosynthesis > cytosolic ribosome > large subunit (LSU) > LSU processome component > LSG1 GTPase assembly factor

Organism: Galdieria sulphuraria
Source: MapMan bin assignment (Mercator4 X4, Ensembl Plants 39)

Genes assigned to this bin (1):
- Gasu_50760 (GTP-binding protein)

Identifier: 17.1.1.2.5
Parent bin: Protein biosynthesis > cytosolic ribosome > large subunit (LSU) > LSU processome component
